External stimuli response > pathogen > pattern-triggered immunity (PTI) network > bacterial elicitor response > FLS2-BAK1 flagellin receptor complex
Pisum sativum, MapMan bin assignment (PLAZA 5.0)

Identifier: 26.9.1.1.1
Parent bin: External stimuli response > pathogen > pattern-triggered immunity (PTI) network > bacterial elicitor response
Child terms with annotated genes: External stimuli response > pathogen > pattern-triggered immunity (PTI) network > bacterial elicitor response > FLS2-BAK1 flagellin receptor complex > flagellin receptor protein kinase component (FLS2) (1); External stimuli response > pathogen > pattern-triggered immunity (PTI) network > bacterial elicitor response > FLS2-BAK1 flagellin receptor complex > co-receptor kinase component (BAK1) (3); External stimuli response > pathogen > pattern-triggered immunity (PTI) network > bacterial elicitor response > FLS2-BAK1 flagellin receptor complex > dynamically associated protein kinase (BIK1) (3)

External stimuli response > pathogen > pattern-triggered immunity (PTI) network > bacterial elicitor response > FLS2-BAK1 flagellin receptor complex > flagellin receptor protein kinase component (FLS2) (1):
- Psat7g091800

External stimuli response > pathogen > pattern-triggered immunity (PTI) network > bacterial elicitor response > FLS2-BAK1 flagellin receptor complex > co-receptor kinase component (BAK1) (3):
Psat6g188560, Psat1g218080, Psat1g218160

External stimuli response > pathogen > pattern-triggered immunity (PTI) network > bacterial elicitor response > FLS2-BAK1 flagellin receptor complex > dynamically associated protein kinase (BIK1) (3):
- Psat3g139680
- Psat5g123760
- Psat5g284720
